Organism: Candidatus Purcelliella pentastirinorum OLIH, genome GCF_003391335.1 (Gammaproteobacteria); 5 of 14 orthologous groups of one pathway present.

- GlnS, Glutamyl-tRNA synthetase (COG0008; EC 6.1.1.17): C9I82_RS00135 (WP_115955849.1, 547 aa), C9I82_RS00915 (WP_115955982.1, 463 aa)
- HemC, Porphobilinogen deaminase (COG0181; EC 2.5.1.61): C9I82_RS01590 (WP_115956107.1, 322 aa)
- HemD, Uroporphyrinogen-III synthase (COG1587; EC 4.2.1.75): C9I82_RS01585 (WP_115956106.1, 252 aa)
- FldA, Protoporphyrinogen IX dehydrogenase (menaquionone) (COG0716; EC 1.3.5.3): C9I82_RS00220 (WP_115955862.1, 172 aa)
- CysG2, Siroheme synthase (precorrin-2 oxidase/ferrochelatase domain) (COG1648; EC 1.3.1.76): C9I82_RS00310 (WP_115955878.1, 469 aa)
Not found in this genome: HemA (COG0373), HemL (COG0001), HemB (COG0113), HemE (COG0407), HemF (COG0408), HemN (COG0635), HemY (COG1232), HemJ (COG1981), HemH (COG0276)

Pathway or system: Heme biosynthesis.
